A KEGG organism pathway
Organism: Candidatus Lokiarchaeum ossiferum (Prokaryotes > Archaea > Promethearchaeota > Lokiarchaeum)
Projected from a reference pathway through KEGG orthologs, so not all of it need apply to this organism.

Reaction sequence 1 (genes listed for only part of it):
1) CO2 => CO. Reaction R07157. No gene is listed for this step.
2) From the substrate of step 1: CO2 => Formate. Formate + NADP+ <=> CO2 + NADPH + H+ (R00134, EC 1.17.1.10). Catalysed by formate dehydrogenase (NADP+) alpha subunit: NEF87_003197.
3) Formate + Tetrahydrofolate => 10-Formyltetrahydrofolate. Tetrahydrofolate + Formate + ATP <=> ADP + Orthophosphate + 10-Formyltetrahydrofolate (R00943, EC 6.3.4.3). Catalysed by formate--tetrahydrofolate ligase: NEF87_001147.
4) 10-Formyltetrahydrofolate => 5,10-Methenyltetrahydrofolate. 5,10-Methenyltetrahydrofolate + H2O <=> 10-Formyltetrahydrofolate + H+ (R01655, EC 3.5.4.9). Catalysed by methylenetetrahydrofolate dehydrogenase (NADP+) / methenyltetrahydrofolate cyclohydrolase: NEF87_000994; methenyltetrahydrofolate cyclohydrolase: NEF87_002880.
5) 5,10-Methenyltetrahydrofolate => 5,10-Methylenetetrahydrofolate. 5,10-Methylenetetrahydrofolate + NADP+ <=> 5,10-Methenyltetrahydrofolate + NADPH (R01220, EC 1.5.1.5). Catalysed by methylenetetrahydrofolate dehydrogenase (NADP+) / methenyltetrahydrofolate cyclohydrolase: NEF87_000994.
6) 5,10-Methylenetetrahydrofolate => 5-Methyltetrahydrofolate. 5-Methyltetrahydrofolate + NAD+ <=> 5,10-Methylenetetrahydrofolate + NADH + H+ (R07168, EC 1.5.1.54). Catalysed by methylenetetrahydrofolate reductase (NADH): NEF87_002406.
7) CO + 5-Methyltetrahydrofolate => Tetrahydrofolate + Acetyl-CoA. Tetrahydrofolate + Acetyl-CoA <=> 5-Methyltetrahydrofolate + CoA + CO (R10243, EC 2.1.1.258, 2.3.1.169). Catalysed by acetyl-CoA decarbonylase/synthase, CODH/ACS complex subunit delta: NEF87_003955; acetyl-CoA decarbonylase/synthase, CODH/ACS complex subunit gamma: NEF87_004234.

Further reactions:
- 3-Hydroxypropionyl-CoA => Propenoyl-CoA. 3-Hydroxypropionyl-CoA <=> Propenoyl-CoA + H2O (R03045, EC 4.2.1.116). Catalysed by 3-hydroxypropionyl-coenzyme A dehydratase: NEF87_003343, NEF87_002373, NEF87_000100.
- (R)-Methylmalonyl-CoA <=> Succinyl-CoA (R00833, EC 5.4.99.2). Catalysed by methylmalonyl-CoA mutase, N-terminal domain: NEF87_005034; methylmalonyl-CoA mutase, C-terminal domain: NEF87_005035.
- Fumarate <=> (S)-Malate. (S)-Malate <=> Fumarate + H2O (R01082, EC 4.2.1.2). Catalysed by fumarate hydratase subunit alpha: NEF87_001405; fumarate hydratase subunit beta: NEF87_001404.
- Crotonoyl-CoA => (S)-3-Hydroxybutanoyl-CoA. (S)-3-Hydroxybutanoyl-CoA <=> Crotonoyl-CoA + H2O (R03026, EC 4.2.1.17). Catalysed by enoyl-CoA hydratase / 3-hydroxyacyl-CoA dehydrogenase: NEF87_005038.
- (S)-3-Hydroxybutanoyl-CoA => Acetoacetyl-CoA. (S)-3-Hydroxybutanoyl-CoA + NAD+ <=> Acetoacetyl-CoA + NADH + H+ (R01975, EC 1.1.1.35). Catalysed by enoyl-CoA hydratase / 3-hydroxyacyl-CoA dehydrogenase: NEF87_005038.
- Acetoacetyl-CoA => Acetyl-CoA. 2 Acetyl-CoA <=> CoA + Acetoacetyl-CoA (R00238, EC 2.3.1.9). Catalysed by acetyl-CoA C-acetyltransferase: NEF87_001581, NEF87_002392, NEF87_002423, NEF87_002606.
- Acetyl-CoA => Pyruvate. 2 Reduced ferredoxin + Acetyl-CoA + CO2 + 2 H+ <=> 2 Oxidized ferredoxin + Pyruvate + CoA (R01196, EC 1.2.7.1, 1.2.7.11). Catalysed by pyruvate ferredoxin oxidoreductase alpha subunit: NEF87_002421, NEF87_002874; pyruvate ferredoxin oxidoreductase beta subunit: NEF87_002288, NEF87_002422, NEF87_002873; pyruvate ferredoxin oxidoreductase delta subunit: NEF87_002290, NEF87_002420; pyruvate ferredoxin oxidoreductase gamma subunit: NEF87_002875; 2-oxoglutarate/2-oxoacid ferredoxin oxidoreductase subunit alpha: NEF87_000314; 2-oxoglutarate/2-oxoacid ferredoxin oxidoreductase subunit beta: NEF87_000313; 2-oxoisovalerate/pyruvate ferredoxin oxidoreductase gamma subunit: NEF87_002291, NEF87_002419.
- Pyruvate => Phosphoenolpyruvate. ATP + Pyruvate + Orthophosphate <=> AMP + Phosphoenolpyruvate + Diphosphate (R00206, EC 2.7.9.1). Catalysed by pyruvate, orthophosphate dikinase: NEF87_001511.
- Succinyl-CoA => 2-Oxoglutarate. 2 Reduced ferredoxin + Succinyl-CoA + CO2 + 2 H+ <=> 2 Oxidized ferredoxin + 2-Oxoglutarate + CoA (R01197, EC 1.2.7.11, 1.2.7.3). Catalysed by 2-oxoglutarate/2-oxoacid ferredoxin oxidoreductase subunit alpha: NEF87_000314; 2-oxoglutarate/2-oxoacid ferredoxin oxidoreductase subunit beta: NEF87_000313.
- 2-Oxoglutarate => Isocitrate. Isocitrate + NADP+ <=> 2-Oxoglutarate + CO2 + NADPH + H+ (R00267, EC 1.1.1.42). Catalysed by isocitrate dehydrogenase: NEF87_000071.
- Citrate => Acetyl-CoA. ATP + Citrate + CoA <=> ADP + Orthophosphate + Acetyl-CoA + Oxaloacetate (R00352, EC 2.3.3.8). Catalysed by ATP-citrate lyase alpha-subunit: NEF87_000072; ATP-citrate lyase beta-subunit: NEF87_000073.
- Fumarate <=> Succinate. Fumarate + Coenzyme M + Coenzyme B <=> Succinate + Coenzyme M 7-mercaptoheptanoylthreonine-phosphate heterodisulfide (R10660, EC 1.3.4.1). Catalysed by fumarate reductase (CoM/CoB) subunit B: NEF87_003194.
- Acetate => Acetyl-CoA. ATP + Acetate + CoA <=> AMP + Diphosphate + Acetyl-CoA (R00235, EC 6.2.1.1). Catalysed by acetyl-CoA synthetase: NEF87_005086.

Compounds on the reference map, across all species:
CO2; Pyruvate; Acetyl-CoA; 2-Oxoglutarate; Acetate; Oxaloacetate; Succinate; Glyoxylate; Formate; Phosphoenolpyruvate; Malonyl-CoA; Succinyl-CoA; Propanoyl-CoA; Tetrahydrofolate; Fumarate; 5,10-Methylenetetrahydrofolate; (S)-Malate; Citrate; 3-Oxopropanoate; Acetyl phosphate; Succinate semialdehyde; 10-Formyltetrahydrofolate; CO; HCO3-; Isocitrate; Acetoacetyl-CoA; cis-Aconitate; 5-Methyltetrahydrofolate; 5,10-Methenyltetrahydrofolate; (3S)-Citryl-CoA; (S)-Methylmalonyl-CoA; Crotonoyl-CoA; Propenoyl-CoA; 4-Hydroxybutanoic acid; (3S)-Citramalyl-CoA; 3-Hydroxypropanoate; (S)-3-Hydroxybutanoyl-CoA; (R)-Methylmalonyl-CoA; L-Malyl-CoA; 3-Hydroxypropionyl-CoA; L-erythro-3-Methylmalyl-CoA; 2-Methylfumaryl-CoA; 4-Hydroxybutyryl-CoA; 3-Methylfumaryl-CoA

The pathway described above: Carbon fixation pathways in prokaryotes - Candidatus Lokiarchaeum ossiferum
KEGG pathway lob00720
Class: Metabolism > Energy metabolism

Carbon fixation is an important pathway for autotrophs living in various environments. Plants and cyanobacteria fix CO2 as organic compounds using solar energy mainly by the reductive pentose phosphate cycle (also called Calvin cycle, Calvin-Benson cycle, or Calvin-Benson-Bassham cycle). There are, at least, five additional carbon fixation pathways known to exist in autotrophic bacteria and archaea, which differ in reducing compounds, energy source, and oxygen sensitivity of enzymes. (i) The reductive citric acid cycle (Arnon-Buchanan cycle) is found in microaerophiles and anaerobes, such as green sulfur bacteria. In one complete turn of this cycle, four molecules of CO2 are fixed by the enzymes that are sensitive to oxygen, resulting in the production of one molecule of oxaloacetate, which is itself an intermediate of the cycle. (ii) The reductive acetyl-CoA pathway (Wood-Ljungdahl pathway) is found in strictly anaerobic bacteria and archaea (Proteobacteria, Planctomycetes, Spirochaetes, and Euryarchaeota), some of which are methane-forming. A bifunctional enzyme, carbon monoxide dehydrogenase/acetyl-CoA synthase, catalyzes the reactions from CO2 to CO and from CO2 to a methyl group, and then to generate acetyl-CoA. (iii) The 3-hydroxypropionate bicycle is found in some green non-sulphur bacteria of the family Chloroflexaceae. In one complete turn of this bicycle, three molecules of bicarbonate are converted into one molecule of pyruvate. In addition, this bicycle provides the secondary benefit of useful intermediates for biosynthesis: acetyl-CoA, glyoxylate, and succinyl-CoA. (iv) The hydroxypropionate-hydroxybutyrate cycle is found in aerobic Crenarchaeota, Acidianus, Metallosphaera, and Sulfolobales. Some of the intermediates and the carboxylation reactions are the same as in the 3-hydroxypropionate bicycle. One complete turn of this cycle generates two molecules of acetyl-CoA, one of which is reutilized in the the cycle and the other is removed for cell material biosynthesis. (v) The dicarboxylate-hydroxybutyrate cycle was named after its intermediates: succinate (a kind of dicarboxylate) and hydroxybutyrate. This cycle has been found only in Ignicoccus hospitals, a strictly anaerobic hyperthermophilic archaea. Recent genome study suggests that this cycle may exist in Desulfurococcales (to which Ignicoccus belongs) and Thermoproteales (a taxon close to the origin of archaea). The first half of the cycle, from acetyl-CoA to succinate-CoA, corresponds to the reductive citric acid cycle and the latter half of the cycle, from succinate-CoA to two molecules of acetyl-CoA, corresponds to the hydroxypropionate-hydroxybutyrate cycle.

Related pathways:
- Carbon fixation by Calvin cycle
